One subsystem of AGORA2 Eubacterium limosum DSM 20543, a genome-scale metabolic model of Eubacterium limosum DSM 20543, version 2.01: 10 reactions and 14 genes.

1. D-Fructose 1-Phosphate D-Glyceraldehyde-3-Phosphate-Lyase, EC 4.1.2.13
   D-Fructose 1-phosphate <=> Dihydroxyacetone phosphate + D-Glyceraldehyde  (cytosol)
   Genes: B2M23_RS06935 or fba or fba or B2M23_RS02790 or B2M23_RS19030 or B2M23_RS20650
   Rhea 30854; KEGG R02568; MetaNetX MNXR99460

2. mannitol-1-phosphate 5-dehydrogenase, EC 1.1.1.17
   D-Mannitol 1-phosphate + NAD+ <=> D-Fructose 6-phosphate + H+ + NADH  (cytosol)
   MetaNetX MNXR83262

3. Mannose-6-Phosphate Isomerase, EC 5.3.1.8
   D-Mannose 6-phosphate <=> D-Fructose 6-phosphate  (cytosol)
   Genes: B2M23_RS09320
   KEGG R01819; MetaNetX MNXR101382

4. sorbitol-6-phosphate dehydrogenase, EC 1.1.1.140
   NAD+ + D-Sorbitol 6-phosphate <=> D-Fructose 6-phosphate + H+ + NADH  (cytosol)
   Genes: B2M23_RS18995
   MetaNetX MNXR84172

5. Mannose-1-Phosphate Guanylyltransferase (GDP), EC 2.7.7.22
   GDP + H+ + D-Mannose 1-phosphate => GDP-alpha-D-mannose(2-) + phosphate  (cytosol)
   Genes: B2M23_RS15760
   Rhea 12908; KEGG R00883; MetaNetX MNXR101376

6. GDP-D-Mannose Dehydratase, EC 4.2.1.47
   GDP-alpha-D-mannose(2-) => GDP-4-dehydro-6-deoxy-alpha-D-mannose(2-) + H2O  (cytosol)
   Genes: gmd
   Rhea 23823; KEGG R00888; MetaNetX MNXR100377

7. GDP-L-Fucose Synthase, EC 1.1.1.271
   GDP-4-dehydro-6-deoxy-alpha-D-mannose(2-) + H+ + NADPH => GDP-L-fucose(2-) + NADP+  (cytosol)
   Genes: B2M23_RS15775 or B2M23_RS15780
   Rhea 18888; KEGG R05692; MetaNetX MNXR100108

8. Phosphomannomutase, EC 5.4.2.8
   D-Mannose 1-phosphate <=> D-Mannose 6-phosphate  (cytosol)
   Genes: B2M23_RS00885
   Rhea 11143; KEGG R01818; MetaNetX MNXR101729

9. D-Sorbitol Dehydrogenase (D-Fructose Producing), EC 1.1.1.14, 1.1.1.15
   NAD+ + D-glucitol => D-Fructose + H+ + NADH  (cytosol)
   Genes: B2M23_RS05445
   KEGG R00875; MetaNetX MNXR104283

10. L-sorbose 1-phosphate reductase, EC 1.1.1.-
   NADPH + L-Sorbose 1-phosphate <=> NADP+ + D-Sorbitol 6-phosphate  (cytosol)
   Genes: B2M23_RS01695
   MetaNetX MNXR59462

Subsystem: Fructose and mannose metabolism